L-methionine biosynthesis via de novo pathway in Rubrobacter tropicus

Class: Amino-acid biosynthesis. Proteins placed by automatic annotation (unreviewed entries).

Sub-pathway: L-homoserine from L-aspartate
Step 1 of 3: aspartate kinase (EC 2.7.2.4). Genes: GBA63_08220 (A0A6G8Q867), GBA63_21105 (A0A6G8QEI6)
  L-aspartate + ATP = 4-phospho-L-aspartate + ADP [RHEA:23776]
Step 3 of 3: homoserine dehydrogenase (EC 1.1.1.3). Genes: GBA63_08225 (A0A6G8Q855)
  L-homoserine + NAD(+) = L-aspartate 4-semialdehyde + NADH + H(+) [RHEA:15757]
  L-homoserine + NADP(+) = L-aspartate 4-semialdehyde + NADPH + H(+) [RHEA:15761]

Sub-pathway: L-methionine from L-homocysteine (MetH route)
Step 1 of 1: methionine synthase (EC 2.1.1.13). Genes: metH (GBA63_06510, A0A6G8Q785)
  (6S)-5-methyl-5,6,7,8-tetrahydrofolate + L-homocysteine = (6S)-5,6,7,8-tetrahydrofolate + L-methionine [RHEA:11172]

Sub-pathway: O-acetyl-L-homoserine from L-homoserine
Step 1 of 1: homoserine O-acetyltransferase (EC 2.3.1.31). Genes: metXA (GBA63_08210, A0A6G8Q8J1)
  L-homoserine + acetyl-CoA = O-acetyl-L-homoserine + CoA [RHEA:13701]
